N-acetylneuraminate metabolism in Streptomyces montanus

Class: Amino-sugar metabolism. Proteins placed by automatic annotation (unreviewed entries).

Member: N-acylneuraminate cytidylyltransferase (EC 2.7.7.43). Genes: FE633_19870 (A0A5R9FL25)
  an N-acylneuraminate + CTP = a CMP-N-acyl-beta-neuraminate + diphosphate [RHEA:11344]
